One subsystem of Gut microbiome atlas model msp_0636, a genome-scale metabolic model of Alistipes [Bacteroidales] bacterium 55 9 (metagenomic species pangenome msp_0636): 8 reactions.
The model file names no subsystems; reactions are grouped by the subsystem or pathway that their identifiers have in BiGG, VMH, KEGG or MetaCyc, so a group may be only a fragment of its pathway.

- H2O + Taurocholate <-> Taurine + Cholate in the cytosol. Taurocholate amidohydrolase (EC 3.5.1.24), no gene assigned.
- H2O + Taurochenodeoxycholate <-> Taurine + Chenodiol in the cytosol. chenodeoxycholoyltaurine amidohydrolase (EC 3.5.1.24, 3.5.1.74), no gene assigned.
- H2O + Glycochenodeoxycholate <-> Glycine + Chenodiol in the cytosol. Glycochenodeoxycholate amidohydrolase (EC 3.5.1.24), no gene assigned.
- H2O + Glycocholate <-> Glycine + Cholate in the cytosol. Glycocholate amidohydrolase (EC 3.5.1.24), no gene assigned.
- NADH + H+ + 7alpha-Hydroxy-5beta-cholestan-3-one -> NAD + 5beta-Cholestane-3alpha,7alpha-diol in the cytosol. 3alpha,7alpha-Dihydroxy-5beta-cholestane:NAD+ oxidoreductase (EC 1.1.1.50, 1.1.1.53), no gene assigned.
- NADPH + H+ + 7alpha-Hydroxy-5beta-cholestan-3-one -> NADP + 5beta-Cholestane-3alpha,7alpha-diol in the cytosol. 3alpha,7alpha-Dihydroxy-5beta-cholestane:NADP+ oxidoreductase (EC 1.1.1.50, 1.1.1.53), no gene assigned.
- NADH + H+ + 7alpha,12alpha-Dihydroxy-5beta-cholestan-3-one -> NAD + 3alpha,7alpha,12alpha-Trihydroxycoprostane in the cytosol. 3alpha,7alpha,12alpha-Trihydroxy-5beta-cholestane:NAD+ (EC 1.1.1.50, 1.1.1.53), no gene assigned.
- NADPH + H+ + 7alpha,12alpha-Dihydroxy-5beta-cholestan-3-one -> NADP + 3alpha,7alpha,12alpha-Trihydroxycoprostane in the cytosol. 3alpha,7alpha,12alpha-Trihydroxy-5beta-cholestane:NADP+ (EC 1.1.1.50, 1.1.1.53), no gene assigned.

Subsystem: Primary bile acid biosynthesis